Xenobiotics metabolism in Stenotrophomonas maltophilia ATCC 19867
Subsystem of AGORA2 Stenotrophomonas maltophilia ATCC 19867, a genome-scale metabolic model of Stenotrophomonas maltophilia ATCC 19867, version 2.01. It holds 49 reactions and 43 genes.

- 2 Atrazine + O2 <-> 2 Acetone + 2 Deisopropylatrazine in the cytosol. Atrazine: acetone transferase, encoded by G370_RS0100860 [WP_019658893.1].
- 2 Deethylatrazine + O2 <-> 2 Acetone + 2 Deisopropyldeethylatrazine in the cytosol. Deethylatrazine monooxygenase, encoded by G370_RS0100860 [WP_019658893.1].
- 2 Deisopropylatrazine + O2 <-> 2 Acetaldehyde + 2 Deisopropyldeethylatrazine in the cytosol. Deisopropylatrazine monooxygenase, encoded by G370_RS0100860 [WP_019658893.1].
- 2 Atrazine + O2 <-> 2 Acetaldehyde + 2 Deethylatrazine in the cytosol. Atrazine: Deethylatrazine methyltransferase, encoded by G370_RS0100860 [WP_019658893.1].
- Acetylbenzene + CO2 <-> Benzoyl acetate + H+ in the cytosol. Acetophenone: carbon-dioxide ligase, encoded by G370_RS0118215 [WP_019661873.1].
- Aldophosphamide + H+ + NADH <-> Alcophosphamide + NAD+ in the cytosol. alcophosphamide:NAD+ oxidoreductase, encoded by G370_RS0106950 [WP_019659940.1] or G370_RS0113610 [WP_026347143.1] or G370_RS0100590 [WP_019658850.1] or G370_RS0119540 or G370_RS0119540 [WP_019662095.1] or acuI [WP_019660308.1] or adhP [G370_RS0100405].
- N(alpha)-Benzyloxycarbonyl-L-leucine + H2O + H+ <-> Hydroxymethylbenzene|Phenylcarbinol|Phenylmethanol|Benzenemethanol|alpha-Hydroxytoluene|Benzyl alcohol + CO2 + L-leucine in the cytosol. N(alpha)-Benzyloxycarbonyl-L-leucine urethanehydrolase, encoded by hutG [WP_019660336.1] or hutG [G370_RS0109210].
- Hydroxymethylbenzene|Phenylcarbinol|Phenylmethanol|Benzenemethanol|alpha-Hydroxytoluene|Benzyl alcohol + Oxidized ferredoxin + H2O <-> Reduced ferredoxin + O2 + Toluene in the cytosol. toluene, ferredoxin:oxygen oxidoreductase, encoded by G370_RS0100860 [WP_019658893.1].
- H2O + NAD+ + o-Formylbenzoic acid <-> 2 H+ + NADH + Phthalate in the cytosol. 2-carboxybenzaldehyde dehydrogenase, encoded by G370_RS0110770 or G370_RS0110770 [WP_019660602.1].
- H+ + 2,3,5-Trichloro-cis,cis-muconate <-> Hydrochloric Acid + 2,5-Dichloro-carboxymethylenebut-2-en-4-olide in the cytosol. 2-chloro-2,5-dihydro-5-oxofuran-2-acetate lyase, encoded by G370_RS0118795 [WP_019661973.1].
- 3-Chloro-cis,cis-muconate + H+ <-> Hydrochloric Acid + 4-Carboxymethylenebut-2-en-4-olide in the cytosol. 3-Chloro-cis,cis-muconate cycloisomerisation, encoded by G370_RS0118795 [WP_019661973.1].
- Hydrochloric Acid + trans-2-Chlorodienelactone <-> 2,5-Dichloro-cis,cis-muconate + H+ in the cytosol. 2,5-Dichloro-cis,cis-muconate synthase, encoded by G370_RS0118795 [WP_019661973.1].
- Dichloromethane + H2O <-> 2 Hydrochloric Acid + formaldehyde in the cytosol. Dichloromethane chloride-lyase (chloride-hydrolysing), encoded by G370_RS0118235 or G370_RS0106290 [WP_019659831.1].
- formaldehyde + Mycothiol + NAD+ <-> H+ + NADH + S-Formylmycothiol in the cytosol. formaldehyde:NAD+ oxidoreductase (mycothiol-formylating), encoded by G370_RS0110770 or G370_RS0110770 [WP_019660602.1].
- Cycloeucalenol <-> Obtusifoliol in the cytosol. Cycloeucalenol lyase (cyclopropane-decyclizing), encoded by G370_RS0119455.
- 6-Oxohexanoate + H+ <-> Cyclohexan-1,2-dione + H2O in the cytosol. cyclohexane-1,2-dione acylhydrolase (decyclizing), encoded by G370_RS0108390 [WP_019660190.1].
- Acetyl-CoA + Chloramphenicol <-> Chloramphenicol 3-acetate + CoA in the cytosol. Acetyl-CoA:chloramphenicol O3-acetyltransferase, encoded by metX [WP_019660482.1] or metX [G370_RS0107660] or metX [WP_019660065.1] or metX [G370_RS0110005].
- Cyanohydrin <-> hydrogen cyanide + Ketone in the cytosol. Cyanohydrin benzaldehyde-lyase, encoded by eda [WP_019658823.1].
- Cyclohexane + H+ + NADH + O2 -> Cyclohexanol + H2O + NAD+ in the cytosol. Cyclohexane Reductase (NADH), encoded by G370_RS0100860 [WP_019658893.1].
- cis-2-Chlorodienelactone <-> trans-2-Chlorodienelactone in the cytosol. cis-2-Chloro-4-carboxymethylenebut-2-en-1,4-olide cis-trans-isomerase, encoded by maiA [G370_RS0112805] or maiA [WP_019660950.1].
- cis-3-Chloro-2-propene-1-ol + NAD+ <-> cis-3-Chloroallyl aldehyde + H+ + NADH in the cytosol. cis-3-Chloro-2-propene-1-ol:NAD+ oxidoreductase, encoded by acuI [WP_019660308.1] or adhP [G370_RS0100405] or G370_RS0106950 [WP_019659940.1] or G370_RS0100590 [WP_019658850.1] or G370_RS0113610 [WP_026347143.1] or G370_RS0119540 or G370_RS0119540 [WP_019662095.1].
- Citalopram aldehyde + H2O + O2 -> Citalopram propionic acid + Hydrogen peroxide + H+ in the cytosol. citalopram aldehyde:oxygen oxidoreductase, encoded by G370_RS0104025 [WP_019659467.1].
- Cephalosporin C + H2O <-> Acetate + Deacetylcephalosporin C + H+ in the cytosol. Cephalosporin-C acetylhdrolase, encoded by G370_RS0110830 [WP_026347083.1].
- 3,4-Dichloroaniline + Malonyl-CoA <-> N-(3,4-Dichlorophenyl)-malonamate + CoA in the cytosol. Malonyl-CoA:3,4-dichloroaniline N-malonyltransferase, encoded by G370_RS0111980 [WP_019660812.1].
- 5,6-Dihydro-5-fluorouracil + H2O <-> alpha-Fluoro-beta-ureidopropionic acid + H+ in the cytosol. 5,6-dihydro-5-fluorouracil amidohydrolase, encoded by blaL2 [G370_RS0108110] or G370_RS0111705 or G370_RS0107325 or G370_RS0107750 or G370_RS0120150 or G370_RS0109225 or G370_RS0102275 or G370_RS0119715 or G370_RS0105800 or G370_RS0118780.
- H2O + Isoflurophate <-> Diisopropyl phosphate + 2 H+ + Hydrogen fluoride in the cytosol. Diisopropyl-fluorophosphate fluorohydrolase, encoded by G370_RS0119780 [WP_019337002.1].
- 5-Deoxy-5-fluorocytidine + H2O + H+ <-> 5-Deoxy-5-fluorouridine + Ammonium in the cytosol. 5-deoxy-5-fluorocytidine aminohydrolase, encoded by folD [G370_RS0114920].
- (10E,12Z,15Z)-(9S)-9-Hydroperoxyoctadeca-10,12,15-trienoic acid <-> 9,10-Epoxyoctadecatrienoic acid + H2O in the cytosol. 9,10-Epoxyoctadecatrienoate hydrolase, encoded by G370_RS0109835 [WP_019660451.1].
- 2-Fluoro-cis,cis-muconate + H+ <-> 5-Fluoromuconolactone in the cytosol. 5-fluoromuconolactone lyase (decyclizing), encoded by G370_RS0118795 [WP_019661973.1].
- 5-Fluorouracil + H+ + 5-Phospho-alpha-D-ribose 1-diphosphate <-> 5-Fluorouridine monophosphate + Diphosphate in the cytosol. 5-fluorouridine monophosphate:diphosphate phospho-alpha-D-ribosyl-transferase, encoded by purF [G370_RS0104555] or purF [WP_019659548.1].
- ATP + Guanidinoethyl methyl phosphate <-> ADP + H+ + N-Phosphoguanidinoethyl methyl phosphate in the cytosol. ATP:guanidinoethyyl-methyl-phosphate phosphotransferase, encoded by ppk1 [G370_RS0104505].
- Chloral Hydrate + H+ + NADH -> Trichloroethanol + H2O + NAD+ in the cytosol. Trichloroethanol:NAD+ Oxidoreductase (EC 1.1.1.1), encoded by G370_RS0100590 [WP_019658850.1] or G370_RS0113610 [WP_026347143.1] or G370_RS0106950 [WP_019659940.1] or G370_RS0119540 [WP_019662095.1] or G370_RS0119540 or adhP [G370_RS0100405] or acuI [WP_019660308.1].
- 2-Hydroxy-4-hydroxymethyl-benzaldehyde + H2O + NAD+ <-> 4-Hydroxymethylsalicylate + 2 H+ + NADH in the cytosol. 4-Hydroxymethylsalicylaldehyde: NAD+ Oxidoreductase, encoded by G370_RS0110770 [WP_019660602.1] or G370_RS0110770.
- 1-Hydroxy-2-naphthaldehyde + H2O + NAD+ <-> 1-Hydroxy-2-naphthoate + 2 H+ + NADH in the cytosol. 1-Hydroxy-2-naphthaldehyde: NAD+ Oxidoreductase, encoded by G370_RS0110770 or G370_RS0110770 [WP_019660602.1].
- 6-Oxo-2-hydroxycyclohexane-1-carboxyl-CoA + H2O <-> 3-Hydroxypimelyl-CoA + H+ in the cytosol. 2-hydroxy-6-oxocyclohexane-1-carbonyl-CoA hydrolase (decyclizing), encoded by fghA [G370_RS0119475] or fghA [WP_019662084.1].
- 4-Hydroxy-5-phenyltetrahydro-1,3-oxazin-2-one + NAD+ <-> 5-Phenyl-1,3-oxazinane-2,4-dione + H+ + NADH in the cytosol. 4-hydroxy-5-phenyltetrahydro-1,3-oxazin-2-one:NAD+ oxidoreductase, encoded by adhP [G370_RS0100405] or acuI [WP_019660308.1] or G370_RS0119540 [WP_019662095.1] or G370_RS0119540 or G370_RS0113610 [WP_026347143.1] or G370_RS0100590 [WP_019658850.1] or G370_RS0106950 [WP_019659940.1].
- 3-Isopropylbut-3-enoyl-CoA + H2O <-> 3-Isopropylbut-3-enoic acid + CoA + 2 H+ in the cytosol. 3-Isopropylbut-3-enoyl-CoA thioesterase, encoded by fghA [G370_RS0119475] or fghA [WP_019662084.1].
- Isonocardicin A <-> Nocardicin A in the cytosol. Isonocardicin A epimerase, encoded by G370_RS0116850.
- 2-Oxocyclohexane-1-carbonyl-CoA + H2O <-> 2 H+ + Pimeloyl-CoA in the cytosol. 2-Ketocyclohexane-1-carboxyl-CoA Hydrolase, encoded by fghA [G370_RS0119475] or fghA [WP_019662084.1].
- ATP + Deoxy-5-methylcytidylate <-> 5-Methyldeoxycytidine diphosphate + ADP in the cytosol. ATP:5-methyldeoxycytidine-5-phosphate phosphotransferase, encoded by pyrH [WP_019659122.1].
- H2O + 2-Hydroxy-3-methylbenzaldehyde + NAD+ <-> 3-Methylsalicylate + 2 H+ + NADH in the cytosol. 3-Methylsalicylaldehyde: NAD+ Oxidoreductase, encoded by G370_RS0110770 or G370_RS0110770 [WP_019660602.1].
- 1-Naphthaldehyde + H2O + NAD+ <-> alpha-Naphthoic acid + 2 H+ + NADH in the cytosol. 1-Naphthaldehyde: NAD+ Oxidoreductase, encoded by G370_RS0110770 [WP_019660602.1] or G370_RS0110770.
- 2-Naphthaldehyde + H2O + NAD+ <-> beta-Naphthoic acid + 2 H+ + NADH in the cytosol. 2-Naphthaldehyde: NAD+ Oxidoreductase, encoded by G370_RS0110770 or G370_RS0110770 [WP_019660602.1].
- H2O + Penicillin <-> H+ + Penicilloic acid in the cytosol. Penicillin hydrolase, encoded by G370_RS0107750 or G370_RS0120150 or G370_RS0109225 or G370_RS0102275 or G370_RS0119715 or G370_RS0105800 or G370_RS0118780 or G370_RS0111705 or blaL2 [G370_RS0108110] or G370_RS0107325.
- H2O + Penicillin G -> Benzylpenicilloic acid + H+ in the cytosol. Penicillin G Hydrolase, encoded by G370_RS0111705 or blaL2 [G370_RS0108110] or G370_RS0107325 or G370_RS0120150 or G370_RS0107750 or G370_RS0102275 or G370_RS0109225 or G370_RS0119715 or G370_RS0118780 or G370_RS0105800.
- 2-Phenyl-1,3-propanediol monocarbamate + NAD+ <-> 3-Carbamoyl-2-phenylpropionaldehyde + H+ + NADH in the cytosol. 2-phenyl-1,3-propanediol monocarbamate:NAD+ oxidoreductase, encoded by acuI [WP_019660308.1] or adhP [G370_RS0100405] or G370_RS0106950 [WP_019659940.1] or G370_RS0100590 [WP_019658850.1] or G370_RS0113610 [WP_026347143.1] or G370_RS0119540 or G370_RS0119540 [WP_019662095.1].
- NAD+ + trans-3-Chloro-2-propene-1-ol <-> H+ + NADH + trans-3-Chloroallyl aldehyde in the cytosol. trans-3-Chloro-2-propene-1-ol:NAD+ oxidoreductase, encoded by G370_RS0106950 [WP_019659940.1] or G370_RS0113610 [WP_026347143.1] or G370_RS0100590 [WP_019658850.1] or G370_RS0119540 or G370_RS0119540 [WP_019662095.1] or adhP [G370_RS0100405] or acuI [WP_019660308.1].
- 6-Thioinosine 5-monophosphate + H2O + NAD+ <-> 6-Thioxanthine 5-monophosphate + H+ + NADH in the cytosol. 6-thioinosine 5-monophosphate:NAD+ oxidoreductase, encoded by guaB [WP_026347169.1].
- ATP + Viomycin <-> ADP + H+ + O-Phosphoviomycin in the cytosol. ATP:viomycin O-phosphotransferase, encoded by G370_RS0106795 [WP_019659912.1] or G370_RS0113710 [WP_019661116.1] or G370_RS0106795 or G370_RS0113665 or G370_RS0113665 [WP_019661109.1].